C5-Branched dibasic acid metabolism in Kocuria marina
Subsystem of 223184.29 (emmamglass/ProbioticsAndWomensHealth), a genome-scale metabolic model of Kocuria marina. It holds 3 reactions and 4 genes.
The model file names no subsystems; reactions are grouped by the subsystem or pathway that their identifiers have in BiGG, VMH, KEGG or MetaCyc, so a group may be only a fragment of its pathway.
Gene identifiers with a prefix, such as msb:LJ00_09940, appear to be sequence matches in KEGG and can belong to other species.

reaction | equation | compartment | EC | gene rule | PMID
rxn02258_c: Succinyl-CoA:citramalate CoA-transferase | S-Citramalate + Succinyl-CoA <=> L-Citramalyl-CoA + Succinate | cytosol | 2.8.3.7 | msb:LJ00_09940 or strf:ASR50_32090 | -
rxn01734_c: Succinyl-CoA:citramalate CoA-transferase | Itaconate + Succinyl-CoA <=> Itaconyl-CoA + Succinate | cytosol | 2.8.3.20, 2.8.3.7 | msb:LJ00_09940 or strf:ASR50_32090 | -
rxn30152_c: Itaconate--CoA ligase (ADP-forming) | ATP + CoA + Itaconate <=> ADP + Phosphate + Itaconyl-CoA | cytosol | 6.2.1.5 | kii:KocCE7_09720 or kod:HBK84_09670 | -